L-methionine biosynthesis via salvage pathway in Scleropages formosus

Class: Amino-acid biosynthesis. Proteins placed by automatic annotation (unreviewed entries).

Sub-pathway: S-methyl-5-thio-alpha-D-ribose 1-phosphate from S-methyl-5'-thioadenosine (phosphorylase route)
Step 1 of 1: S-methyl-5'-thioadenosine phosphorylase (EC 2.4.2.28). Genes: MTAP (A0A8C9S3V0)
  S-methyl-5'-thioadenosine + phosphate = 5-(methylsulfanyl)-alpha-D-ribose 1-phosphate + adenine [RHEA:11852]

Sub-pathway: L-methionine from S-methyl-5-thio-alpha-D-ribose 1-phosphate
Step 1 of 6: S-methyl-5-thioribose-1-phosphate isomerase (EC 5.3.1.23). Genes: MRI1 (A0A8C9VJH9)
  5-(methylsulfanyl)-alpha-D-ribose 1-phosphate = 5-(methylsulfanyl)-D-ribulose 1-phosphate [RHEA:19989]
Step 2 of 6: methylthioribulose 1-phosphate dehydratase (EC 4.2.1.109). Genes: APIP (A0A8C9T4V2)
  5-(methylsulfanyl)-D-ribulose 1-phosphate = 5-methylsulfanyl-2,3-dioxopentyl phosphate + H2O [RHEA:15549]
Step 3 of 6: acireductone synthase (EC 3.1.3.77). Genes: ENOPH1 (A0A8C9RC07)
  5-methylsulfanyl-2,3-dioxopentyl phosphate + H2O = 1,2-dihydroxy-5-(methylsulfanyl)pent-1-en-3-one + phosphate [RHEA:21700]
Step 5 of 6: acireductone dioxygenase (Ni(2+)-requiring) (EC 1.13.11.53); acireductone dioxygenase (Fe(2+)-requiring) (EC 1.13.11.54). Genes: ADI1 (A0A8C9RBM3)
  1,2-dihydroxy-5-(methylsulfanyl)pent-1-en-3-one + O2 = 3-(methylsulfanyl)propanoate + CO + formate + 2 H(+) [RHEA:14161]
  1,2-dihydroxy-5-(methylsulfanyl)pent-1-en-3-one + O2 = 4-methylsulfanyl-2-oxobutanoate + formate + 2 H(+) [RHEA:24504]
